# Phosphotransferase system (PTS) - Acinetobacter bouvetii
KEGG pathway abou02060
Organism: Acinetobacter bouvetii (Prokaryotes > Bacteria > other Gammaproteobacteria > Acinetobacter)
Projected from a reference pathway through KEGG orthologs, so not all of it need apply to this organism.
Class: Environmental Information Processing > Membrane transport

Interactions and regulation (reference wiring, genes placed by orthology):
  ptsP activates ptsO by phosphorylation.

Genes:
  ptsP (ACBO_27490): phosphoenolpyruvate--protein phosphotransferase [K08484; EC 2.7.3.9]
  ptsO (ACBO_26040): phosphocarrier protein HPr [K08485]
